Galactose metabolism in Nocardioides soli

Class: Carbohydrate metabolism. Proteins placed by automatic annotation (unreviewed entries).

Member: UDP-glucose 4-epimerase (EC 5.1.3.2). Genes: FHU40_002013 (A0A7W4Z0S6)
  UDP-alpha-D-glucose = UDP-alpha-D-galactose [RHEA:22168]
